Cysteine biosynthesis in Rhodovastum atsumiense G2-11

Genome GCF_937425535.1 (Alphaproteobacteria); 7 of 8 orthologous groups present.

- CysN, Sulfate adenylyltransferase large subunit (COG2895; EC 2.7.7.4): NBY65_RS19715 (WP_150045007.1, 550 aa), NBY65_RS25925 (WP_150042167.1, 633 aa)
- CysC, Adenylylsulfate kinase (COG0529; EC 2.7.1.25): NBY65_RS25925 (WP_150042167.1, 633 aa)
- CysH, Phosphoadenylyl sulfate (PAPS) reductase (COG0175; EC 1.8.4.8): NBY65_RS19720 (WP_250265763.1, 297 aa), NBY65_RS19725 (WP_203330712.1, 252 aa), NBY65_RS25930 (WP_150042168.1, 264 aa), NBY65_RS25935 (WP_239002881.1, 239 aa), NBY65_RS31765 (WP_150041042.1, 265 aa)
- CysJ, Sulfite reductase alpha subunit (flavoprotein) (COG0369; EC 1.8.1.2): NBY65_RS17920 (WP_150043030.1, 728 aa)
- CysI, Sulfite reductase beta subunit (hemoprotein) (COG0155; EC 1.8.1.2): NBY65_RS25520 (WP_150041235.1, 566 aa)
- CysE, Serine acetyltransferase (COG1045; EC 2.3.1.30): NBY65_RS01290 (WP_203330354.1, 193 aa), NBY65_RS13580 (WP_150042028.1, 234 aa), NBY65_RS19285 (WP_150040227.1, 291 aa), NBY65_RS25940 (WP_150042170.1, 289 aa)
- CysK, Cysteine synthase (COG0031; EC 2.5.1.47): NBY65_RS02950 (WP_150042754.1, 327 aa), NBY65_RS02970 (WP_150042758.1, 338 aa), NBY65_RS06525 (WP_150045278.1, 330 aa)
Not found in this genome: MET3 (COG2046)
